non-syndromic X-linked intellectual disability 105
Mus musculus, Rat Genome Database disease ontology annotations

A non-syndromic X-linked intellectual disability characterized by borderline to moderate intellectual disability, variable poor or absent speech, and behavioral problems that has material basis in hemizygous mutation in the USP27X gene on chromosome Xp11.23.

Identifier: DOID:0112036
Synonyms: INTELLECTUAL DISABILITY, X-LINKED 105; MRX105; USP27X-RELATED CONDITION; XLID105; X-linked intellectual developmental disorder 105; X-linked mental retardation 105
Parent terms: is a non-syndromic X-linked intellectual disability; is a X-linked recessive disease
Evidence codes: ISO sequence orthology

Genes annotated directly (1):
- Usp27x (ubiquitin specific peptidase 27, X chromosome): ISO from OMIM; ISO from ClinVar PMID:25741868
